Phosphatidylethanolamine biosynthesis in Clostridium carboxidivorans P7

Class: Phospholipid metabolism. Proteins placed by automatic annotation (unreviewed entries).

Sub-pathway: phosphatidylethanolamine from CDP-diacylglycerol
Step 2 of 2: phosphatidylserine decarboxylase (EC 4.1.1.65). Genes: psd (CcarbDRAFT_3988, C6PYX1)
  a 1,2-diacyl-sn-glycero-3-phospho-L-serine + H(+) = a 1,2-diacyl-sn-glycero-3-phosphoethanolamine + CO2 [RHEA:20828]
